EMBL GEMs Butyrivibrio hungatei NK4A153: Amino acids and related molecules
Organism: Butyrivibrio hungatei NK4A153
13 reactions and 8 genes.
The model file names no subsystems; reactions are grouped by the subsystem or pathway that their identifiers have in BiGG, VMH, KEGG or MetaCyc, so a group may be only a fragment of its pathway.

1. Dihydroxy acid dehydratase  2 3 dihydroxy 3 methylpentanoate (DHAD3)
   (R)-2,3-Dihydroxy-3-methylpentanoate -> H2O + R 2 Oxo 3 methylpentanoate  (cytosol)
   Genes: WP_026666851.1

2. Isoleucine dehydrogenase (ILEDHr), EC 1.4.1.20, 1.4.1.9
   H2O + L-Isoleucine + Nicotinamide adenine dinucleotide <-> H+ + Nicotinamide adenine dinucleotide - reduced + Ammonium + R 2 Oxo 3 methylpentanoate  (cytosol)

3. Imidazole glycerol 3 phosphate synthase (IG3PS_1), EC 2.4.2.-, 4.1.3.-, 4.3.2.
   L-Glutamine + 5-[(5-phospho-1-deoxyribulos-1-ylamino)methylideneamino]-1-(5-phosphoribosyl)imidazole-4-carboxamide -> 5-Amino-1-(5-Phospho-D-ribosyl)imidazole-4-carboxamide + D-erythro-1-(Imidazol-4-yl)glycerol 3-phosphate + L-Glutamate + 2 H+  (cytosol)
   Genes: WP_027209035.1

4. Imidazoleglycerol phosphate dehydratase (IGPDH_1), EC 4.2.1.19
   D-erythro-1-(Imidazol-4-yl)glycerol 3-phosphate + H+ -> H2O + 3-(Imidazol-4-yl)-2-oxopropyl phosphate  (cytosol)
   Genes: WP_026654861.1

5. Histidinol phosphate transaminase (HSTPTr), EC 2.6.1.9
   L-Glutamate + 3-(Imidazol-4-yl)-2-oxopropyl phosphate -> 2-Oxoglutarate + H+ + L-Histidinol phosphate  (cytosol)
   Genes: WP_027209036.1

6. Ornithine transacetylase (ORNTAC_1), EC 2.3.1.35
   N2-Acetyl-L-ornithine + L-Glutamate <-> N-Acetyl-L-glutamate + L Ornithine  (cytosol)
   Genes: WP_026654353.1

7. Ornithine carbamoyltransferase (OCBT_1), EC 2.1.3.3
   Carbamoyl phosphate + L Ornithine <-> L-Citrulline + H+ + Phosphate  (cytosol)

8. Phosphoribosyl AMP cyclohydrolase (PRAMPC_1), EC 3.5.4.19
   H+ + H2O + 1-(5-Phosphoribosyl)-AMP -> 1-(5-Phosphoribosyl)-5-[(5-phosphoribosylamino)methylideneamino]imidazole-4-carboxamide  (cytosol)
   Genes: WP_027208378.1

9. 5 deoxyribos 5 ylhomocysteinase (RHCYS), EC 4.4.1.21
   H2O + S-Ribosyl-L-homocysteine -> L-Homocysteine + D-Ribose  (cytosol)

10. O succinylhomoserine lyase  methanethiol (SHSL3), EC 4.2.99.9
   O-Succinyl-L-homoserine + Methanethiol -> H+ + L-Methionine + Succinate  (cytosol)
   Genes: WP_081670545.1

11. L methionine S oxide reductase  H2O2 (METSR_S2)
   Hydrogen peroxide + L-Methionine -> H2O + L Methionine S oxide  (cytosol)
   Genes: WP_027208425.1

12. L methionine S oxide reductase  trdrd (METSR_S1), EC 1.8.4.13, 1.8.4.14
   Reduced thioredoxin + L Methionine S oxide -> H2O + L-Methionine + Oxidized thioredoxin  (cytosol)
   Genes: WP_027208425.1

13. Tryptophanase  L cysteine (TRPAS1), EC 4.4.1.1, 4.4.1.28, 4.4.1.8
   L-Cysteine + H2O -> H+ + Hydrogen sulfide + Ammonium + Pyruvate  (cytosol)
   Genes: WP_081670545.1